MapMan bin: RNA biosynthesis > transcriptional regulation > Homeobox  transcription factor superfamily > transcription factor (LD)
Species: Arabidopsis thaliana
Database: MapMan bin assignment (MapMan store resource 532)
Identifier: 15.5.3.9
Parent bin: RNA biosynthesis > transcriptional regulation > Homeobox  transcription factor superfamily

Genes assigned to this bin (1):
- LD (Homeodomain-like superfamily protein)
